One subsystem of KBase model GCF_001314225.1, a genome-scale metabolic model of Microbacterium sp. No. 7: 6 reactions and 6 genes.
The model file names no subsystems; reactions are grouped by the subsystem or pathway that their identifiers have in BiGG, VMH, KEGG or MetaCyc, so a group may be only a fragment of its pathway.

1. ATP:4-amino-5-hydroxymethyl-2-methylpyrimidine 5-phosphotransferase, EC 2.7.1.49
   ATP + Toxopyrimidine <=> ADP + H+ + 4-Amino-5-phosphomethyl-2-methylpyrimidine  (cytosol)
   Genes: AOA12_RS07435

2. ATP:4-amino-2-methyl-5-phosphomethylpyrimidine phosphotransferase, EC 2.7.4.7
   ATP + H+ + 4-Amino-5-phosphomethyl-2-methylpyrimidine <=> ADP + 4-Amino-2-methyl-5-diphosphomethylpyrimidine  (cytosol)
   Genes: AOA12_RS07435

3. 2-methyl-4-amino-5-hydroxymethylpyrimidine-diphosphate:4-methyl-5-(2-phosphoethyl)-thiazole 2-methyl-4-aminopyridine-5-methenyltransferase, EC 2.5.1.3
   4-Methyl-5--2-phosphoethyl-thiazole + 4-Amino-2-methyl-5-diphosphomethylpyrimidine <=> PPi + Thiamine phosphate  (cytosol)
   Genes: AOA12_RS07430

4. ATP:thiamin-phosphate phosphotransferase, EC 2.7.4.16
   ATP + H+ + Thiamine phosphate <=> ADP + TPP  (cytosol)
   Genes: AOA12_RS09270

5. 1-Deoxy-D-xylulose-5-phosphate pyruvate-lyase (carboxylating), EC 2.2.1.7
   Pyruvate + H+ + Glyceraldehyde3-phosphate => CO2 + 1-deoxy-D-xylulose5-phosphate  (cytosol)
   Genes: AOA12_RS19140 and AOA12_RS10985

6. ATP:4-methyl-5-(2-hydroxyethyl)-thiazole 2-phosphotransferase, EC 2.7.1.50
   ATP + 4-Methyl-5--2-hydroxyethyl-thiazole <=> ADP + H+ + 4-Methyl-5--2-phosphoethyl-thiazole  (cytosol)
   Genes: AOA12_RS07425

Subsystem: Thiamine metabolism